Pathway: Glycerolipid metabolism - Cebidichthys violaceus (monkeyface prickleback)
KEGG pathway cve00561
Organism: Cebidichthys violaceus (monkeyface prickleback) (Eukaryotes > Animals > Fishes > other Teleostei)
Genes are placed on KEGG's reference pathway by orthology. The organism may not use every step.
Class: Metabolism > Lipid metabolism

Triacylglycerol biosynthesis (module M00089, complete in this genome):
1) sn-Glycerol 3-phosphate => 1-Acyl-sn-glycerol 3-phosphate. sn-Glycerol 3-phosphate + Acyl-CoA <=> 1-Acyl-sn-glycerol 3-phosphate + CoA (R00851, EC 2.3.1.15). Catalysed by glycerol-3-phosphate O-acyltransferase 1/2: gpat2 (137883960), gpam (137886673); glycerol-3-phosphate O-acyltransferase 3/4: 137867039, agpat9l (137867280), gpat3 (137868531), 137868754, 137869050.
2) 1-Acyl-sn-glycerol 3-phosphate => Phosphatidate. Phosphatidate + CoA <=> 1-Acyl-sn-glycerol 3-phosphate + Acyl-CoA (R02241, EC 2.3.1.51). Catalysed by lysocardiolipin and lysophospholipid acyltransferase: lclat1 (137877867); lysophospholipid acyltransferase 1/2: mboat2b (137871363), mboat2a (137884539), mboat1 (137891497); lysophosphatidic acid acyltransferase / lysophosphatidylinositol acyltransferase: agpat4 (137882106), agpat3 (137892555); lysophosphatidiate acyltransferase: agpat5 (137881633).
3) Phosphatidate => 1,2-Diacyl-sn-glycerol. Phosphatidate + H2O <=> 1,2-Diacyl-sn-glycerol + Orthophosphate (R02239, EC 3.1.3.4). Catalysed by phospholipid phosphatase: plpp2a (137866449), 137867567, plpp1a (137869370), plpp2b (137870213), ppap2d (137878423), 137885378, plpp3 (137892689); phosphatidate phosphatase LPIN: lpin2 (137865957), 137871168, 137871903, zgc:123305 (137879615), lpin1a (137887891); diacylglycerol diphosphate phosphatase / phosphatidate phosphatase: plpp5 (137867411), plpp4 (137884121).
4) 1,2-Diacyl-sn-glycerol => Triacylglycerol. Triacylglycerol + CoA <=> 1,2-Diacyl-sn-glycerol + Acyl-CoA (R02251, EC 2.3.1.20). Catalysed by diacylglycerol O-acyltransferase 1: dgat1a (137872711), 137881307, dgat1b (137891396); diacylglycerol O-acyltransferase 2: mogat3b (137876576), dgat2 (137880185).

Acylglycerol degradation (module M00098, complete in this genome):
1) Triacylglycerol => 1,2-Diacyl-sn-glycerol. Triacylglycerol + H2O <=> 1,2-Diacyl-sn-glycerol + Fatty acid (R02250, EC 3.1.1.3). Catalysed by bile salt-stimulated lipase: 137866840, 137886828, 137886992, 137887000, 137887007; patatin-like phospholipase domain-containing protein 3: pnpla3 (137877265); pancreatic lipase-related protein 1: 137885726; patatin-like phospholipase domain-containing protein 2: 137881008, pnpla2 (137881272), 137881713, pnpla1 (137889412); hepatic triacylglycerol lipase: lipca (137887940); endothelial lipase: 137867258.
2) 1,2-Diacyl-sn-glycerol => 1-Acylglycerol. 1,2-Diacyl-sn-glycerol + H2O <=> 1-Acylglycerol + Fatty acid (R02687, EC 3.1.1.3). Catalysed by bile salt-stimulated lipase: 137866840, 137886828, 137886992, 137887000, 137887007; patatin-like phospholipase domain-containing protein 3: pnpla3; pancreatic lipase-related protein 1: 137885726; patatin-like phospholipase domain-containing protein 2: 137881008, pnpla2, 137881713, pnpla1; hepatic triacylglycerol lipase: lipca; endothelial lipase: 137867258.
3) 1-Acylglycerol => Glycerol. 1-Acylglycerol + H2O <=> Glycerol + Fatty acid (R01351, EC 3.1.1.23). Catalysed by acylglycerol lipase: mgll (137889044); abhydrolase domain-containing protein 16A: abhd16a (137890915).

Further reactions:
  Glycerol => sn-Glycerol 3-phosphate. ATP + Glycerol <=> ADP + sn-Glycerol 3-phosphate (R00847, EC 2.7.1.30). Catalysed by glycerol kinase: 137878854, 137879048, 137883662.
  1-Acylglycerol => 1-Acyl-sn-glycerol 3-phosphate. ATP + 1-Acylglycerol <=> ADP + 1-Acyl-sn-glycerol 3-phosphate (R02757, EC 2.7.1.94). Catalysed by acylglycerol kinase: agk (137881215).
  1-Acylglycerol => 1,2-Diacyl-sn-glycerol. Acyl-CoA + 1-Acylglycerol <=> CoA + 1,2-Diacyl-sn-glycerol (R03755, EC 2.3.1.22). Catalysed by 2-acylglycerol O-acyltransferase 2: 137874361, mogat2 (137880198); DGAT1/2-independent enzyme synthesizing storage lipids: tmem68 (137865863).
  1,2-Diacyl-sn-glycerol => Phosphatidate. ATP + 1,2-Diacyl-sn-glycerol <=> ADP + Phosphatidate (R02240, EC 2.7.1.107). Catalysed by diacylglycerol kinase (ATP): dgkh (137866516), 137868136, 137868539, 137870075, si:dkey-172j4.3 (137874522), dgki (137877503), dgkab (137879560), dgkzb (137881145), dgkaa (137889215), dgkg (137890084), dgke (137890573), dgkb (137891365).
  Digalactosyl-diacylglycerol => 1,2-Diacyl-3-beta-D-galactosyl-sn-glycerol. Digalactosyl-diacylglycerol + H2O <=> 1,2-Diacyl-3-beta-D-galactosyl-sn-glycerol + D-Galactose (R04470, EC 3.2.1.22). Catalysed by alpha-galactosidase: gla (137875676).
  Triacylglycerol => Fatty acid + 1,2-Diacyl-sn-glycerol. Glycerol + Fatty acid <=> Triacylglycerol (R01350, EC 3.1.1.34). Catalysed by lipoprotein lipase: lpla (137870231), lpl2a (137870232).
  1-Acylglycerol => 1,2-Diacyl-sn-glycerol. 2,3-Dehydroacyl-CoA + 1-Acylglycerol <=> CoA + 1,2-Diacyl-sn-glycerol (R03756, EC 2.3.1.22). Catalysed by 2-acylglycerol O-acyltransferase 2: 137874361, mogat2; DGAT1/2-independent enzyme synthesizing storage lipids: tmem68.
  Glycerone => Glycerone phosphate. ATP + Glycerone <=> ADP + Glycerone phosphate (R01011, EC 2.7.1.29). Catalysed by triose/dihydroxyacetone kinase / FAD-AMP lyase (cyclizing): tkfc (137870690).
  Glycerol <=> D-Glyceraldehyde. Glycerol + NAD+ <=> D-Glyceraldehyde + NADH + H+ (R01036, EC 1.1.1.21). Catalysed by aldehyde reductase: 137877113.
  D-Glyceraldehyde <=> D-Glycerate. D-Glyceraldehyde + NAD+ + H2O <=> D-Glycerate + NADH + H+ (R01752, EC 1.2.1.3). Catalysed by aldehyde dehydrogenase (NAD+): aldh3a2b (137876501), 137876653, 137876670, 137890466, aldh16a1 (137892113); aldehyde dehydrogenase family 9 member A1: aldh9a1b (137866026), aldh9a1a.1 (137870548); aldehyde dehydrogenase family 7 member A1: aldh7a1 (137870298).
  D-Glycerate => 2-Phospho-D-glycerate. D-Glycerate + ATP <=> 2-Phospho-D-glycerate + ADP (R08572, EC 2.7.1.165). Catalysed by glycerate 2-kinase: glyctk (137873817).
  Glycerol <=> D-Glyceraldehyde. Glycerol + NADP+ <=> D-Glyceraldehyde + NADPH + H+ (R01041, EC 1.1.1.2, 1.1.1.21). Catalysed by alcohol dehydrogenase (NADP+): akr1a1a (137866752), akr1a1b (137870559); aldehyde reductase: 137877113.

Modules complete in this genome:
  Acylglycerol degradation (M00098)
  Triacylglycerol biosynthesis (M00089)
